Urea degradation in Trichophyton benhamiae CBS 112371

Class: Nitrogen metabolism. Proteins placed by automatic annotation (unreviewed entries).

Sub-pathway: CO(2) and NH(3) from urea (urease route)
Step 1 of 1: urease (EC 3.5.1.5). Genes: ARB_06162 (D4APJ4)
  urea + 2 H2O + H(+) = hydrogencarbonate + 2 NH4(+) [RHEA:20557]
